CTP biosynthesis via salvage pathway in Brenthis ino

Class: Pyrimidine metabolism. Proteins placed by automatic annotation (unreviewed entries).

Sub-pathway: CTP from cytidine
Step 1 of 3: uridine/cytidine kinase (EC 2.7.1.48). Genes: BINO364_LOCUS8196 (A0A8J9UNK8), BINO364_LOCUS15090 (A0A8J9V1Q8)
  uridine + ATP = UMP + ADP + H(+) [RHEA:16825]
  cytidine + ATP = CMP + ADP + H(+) [RHEA:24674]
Step 1 of 3: uridine/cytidine kinase (EC 2.7.1.48). Genes: BINO364_LOCUS8196 (A0A8J9UL78)
  cytidine + ATP = CMP + ADP + H(+) [RHEA:24674]
  uridine + ATP = UMP + ADP + H(+) [RHEA:16825]
